Type IVB secretion/DNA transfer system in Mesobacillus jeotgali SBJS01

Genome GCF_014856545.2 (Bacilli); 1 of 7 orthologous groups present.

- DotG, Type IVB secretion/DNA transfer system protein DotG/IcmE, contains pentapeptide repeats (COG1357): FOF60_RS10100 (WP_192471412.1, 267 aa)
Not found in this genome: DotC (COG6034), DotD (COG6035), DotE (COG6036), DotF (COG6037), DotH (COG6038), DotN (COG6039)
